A KEGG organism pathway
Organism: Escherichia albertii (Prokaryotes > Bacteria > Enterobacteria > Escherichia)
Projected from a reference pathway through KEGG orthologs, so not all of it need apply to this organism.
Only part of this genome's gene assignments is listed here.

## Reaction sequence 1 (genes listed for only part of it)
(1) Palmitoyl-CoA => trans-Hexadec-2-enoyl-CoA. Palmitoyl-CoA + FAD <=> trans-Hexadec-2-enoyl-CoA + FADH2 (R01279, EC 1.3.99.-). Catalysed by acyl-CoA dehydrogenase: fadE (EAKF1_ch1195).
(2) trans-Hexadec-2-enoyl-CoA <=> (S)-3-Hydroxyhexadecanoyl-CoA. (S)-3-Hydroxyhexadecanoyl-CoA <=> trans-Hexadec-2-enoyl-CoA + H2O (R04738, EC 4.2.1.17). Catalysed by 3-hydroxyacyl-CoA dehydrogenase / enoyl-CoA hydratase / 3-hydroxybutyryl-CoA epimerase: fadJ (EAKF1_ch3631); 3-hydroxyacyl-CoA dehydrogenase / enoyl-CoA hydratase / 3-hydroxybutyryl-CoA epimerase / enoyl-CoA isomerase: fadB (EAKF1_ch2098).
(3) (S)-3-Hydroxyhexadecanoyl-CoA <=> 3-Oxopalmitoyl-CoA. (S)-3-Hydroxyhexadecanoyl-CoA + NAD+ <=> 3-Oxopalmitoyl-CoA + NADH + H+ (R04737, EC 1.1.1.35). Catalysed by 3-hydroxyacyl-CoA dehydrogenase / enoyl-CoA hydratase / 3-hydroxybutyryl-CoA epimerase: fadJ; 3-hydroxyacyl-CoA dehydrogenase / enoyl-CoA hydratase / 3-hydroxybutyryl-CoA epimerase / enoyl-CoA isomerase: fadB.
(4) 3-Oxopalmitoyl-CoA <=> Tetradecanoyl-CoA + Acetyl-CoA. Tetradecanoyl-CoA + Acetyl-CoA <=> CoA + 3-Oxopalmitoyl-CoA (R03991, EC 2.3.1.16). Catalysed by acetyl-CoA acyltransferase: fadA (EAKF1_ch2099), fadI (EAKF1_ch3630).
(5) Tetradecanoyl-CoA => trans-Tetradec-2-enoyl-CoA. Tetradecanoyl-CoA + FAD <=> trans-Tetradec-2-enoyl-CoA + FADH2 (R03990, EC 1.3.99.-). Catalysed by acyl-CoA dehydrogenase: fadE.
(6) trans-Tetradec-2-enoyl-CoA <=> (S)-3-Hydroxytetradecanoyl-CoA. (S)-3-Hydroxytetradecanoyl-CoA <=> trans-Tetradec-2-enoyl-CoA + H2O (R04740, EC 4.2.1.17). Catalysed by 3-hydroxyacyl-CoA dehydrogenase / enoyl-CoA hydratase / 3-hydroxybutyryl-CoA epimerase: fadJ; 3-hydroxyacyl-CoA dehydrogenase / enoyl-CoA hydratase / 3-hydroxybutyryl-CoA epimerase / enoyl-CoA isomerase: fadB.
(7) (S)-3-Hydroxytetradecanoyl-CoA <=> 3-Oxotetradecanoyl-CoA. (S)-3-Hydroxytetradecanoyl-CoA + NAD+ <=> 3-Oxotetradecanoyl-CoA + NADH (R04739, EC 1.1.1.35). Catalysed by 3-hydroxyacyl-CoA dehydrogenase / enoyl-CoA hydratase / 3-hydroxybutyryl-CoA epimerase: fadJ; 3-hydroxyacyl-CoA dehydrogenase / enoyl-CoA hydratase / 3-hydroxybutyryl-CoA epimerase / enoyl-CoA isomerase: fadB.
(8) 3-Oxotetradecanoyl-CoA <=> Lauroyl-CoA + Acetyl-CoA. Lauroyl-CoA + Acetyl-CoA <=> CoA + 3-Oxotetradecanoyl-CoA (R03858, EC 2.3.1.16). Catalysed by acetyl-CoA acyltransferase: fadA, fadI.
(9) Lauroyl-CoA => 2-trans-Dodecenoyl-CoA. Lauroyl-CoA + FAD <=> 2-trans-Dodecenoyl-CoA + FADH2 (R03857, EC 1.3.99.-). Catalysed by acyl-CoA dehydrogenase: fadE.
(10) 2-trans-Dodecenoyl-CoA <=> (S)-3-Hydroxydodecanoyl-CoA. (S)-3-Hydroxydodecanoyl-CoA <=> 2-trans-Dodecenoyl-CoA + H2O (R04170, EC 4.2.1.17). Catalysed by 3-hydroxyacyl-CoA dehydrogenase / enoyl-CoA hydratase / 3-hydroxybutyryl-CoA epimerase: fadJ; 3-hydroxyacyl-CoA dehydrogenase / enoyl-CoA hydratase / 3-hydroxybutyryl-CoA epimerase / enoyl-CoA isomerase: fadB.
(11) (S)-3-Hydroxydodecanoyl-CoA <=> 3-Oxododecanoyl-CoA. (S)-3-Hydroxydodecanoyl-CoA + NAD+ <=> 3-Oxododecanoyl-CoA + NADH + H+ (R04741, EC 1.1.1.35). Catalysed by 3-hydroxyacyl-CoA dehydrogenase / enoyl-CoA hydratase / 3-hydroxybutyryl-CoA epimerase: fadJ; 3-hydroxyacyl-CoA dehydrogenase / enoyl-CoA hydratase / 3-hydroxybutyryl-CoA epimerase / enoyl-CoA isomerase: fadB.
(12) 3-Oxododecanoyl-CoA <=> Decanoyl-CoA + Acetyl-CoA. Decanoyl-CoA + Acetyl-CoA <=> CoA + 3-Oxododecanoyl-CoA (R04742, EC 2.3.1.16). Catalysed by acetyl-CoA acyltransferase: fadA, fadI.
(13) Decanoyl-CoA => trans-Dec-2-enoyl-CoA. Decanoyl-CoA + FAD <=> trans-Dec-2-enoyl-CoA + FADH2 (R04754, EC 1.3.99.-). Catalysed by acyl-CoA dehydrogenase: fadE.
(14) trans-Dec-2-enoyl-CoA <=> (S)-Hydroxydecanoyl-CoA. (S)-Hydroxydecanoyl-CoA <=> trans-Dec-2-enoyl-CoA + H2O (R04744, EC 4.2.1.17). Catalysed by 3-hydroxyacyl-CoA dehydrogenase / enoyl-CoA hydratase / 3-hydroxybutyryl-CoA epimerase: fadJ; 3-hydroxyacyl-CoA dehydrogenase / enoyl-CoA hydratase / 3-hydroxybutyryl-CoA epimerase / enoyl-CoA isomerase: fadB.
(15) (S)-Hydroxydecanoyl-CoA <=> 3-Oxodecanoyl-CoA. Reaction R04743.
(16) 3-Oxodecanoyl-CoA <=> Octanoyl-CoA + Acetyl-CoA. Octanoyl-CoA + Acetyl-CoA <=> CoA + 3-Oxodecanoyl-CoA (R03778, EC 2.3.1.16). Catalysed by acetyl-CoA acyltransferase: fadA, fadI.
(17) Octanoyl-CoA => trans-Oct-2-enoyl-CoA. Octanoyl-CoA + FAD <=> trans-Oct-2-enoyl-CoA + FADH2 (R03777, EC 1.3.99.-). Catalysed by acyl-CoA dehydrogenase: fadE.
(18) trans-Oct-2-enoyl-CoA <=> (S)-3-Hydroxyoctanoyl-CoA. (S)-3-Hydroxyoctanoyl-CoA <=> trans-Oct-2-enoyl-CoA + H2O (R04746, EC 4.2.1.17). Catalysed by 3-hydroxyacyl-CoA dehydrogenase / enoyl-CoA hydratase / 3-hydroxybutyryl-CoA epimerase: fadJ; 3-hydroxyacyl-CoA dehydrogenase / enoyl-CoA hydratase / 3-hydroxybutyryl-CoA epimerase / enoyl-CoA isomerase: fadB.
(19) (S)-3-Hydroxyoctanoyl-CoA <=> 3-Oxooctanoyl-CoA. (S)-3-Hydroxyoctanoyl-CoA + NAD+ <=> 3-Oxooctanoyl-CoA + NADH + H+ (R04745, EC 1.1.1.35). Catalysed by 3-hydroxyacyl-CoA dehydrogenase / enoyl-CoA hydratase / 3-hydroxybutyryl-CoA epimerase: fadJ; 3-hydroxyacyl-CoA dehydrogenase / enoyl-CoA hydratase / 3-hydroxybutyryl-CoA epimerase / enoyl-CoA isomerase: fadB.
(20) 3-Oxooctanoyl-CoA <=> Hexanoyl-CoA + Acetyl-CoA. Hexanoyl-CoA + Acetyl-CoA <=> CoA + 3-Oxooctanoyl-CoA (R04747, EC 2.3.1.16). Catalysed by acetyl-CoA acyltransferase: fadA, fadI.
(21) Hexanoyl-CoA => trans-Hex-2-enoyl-CoA. Hexanoyl-CoA + FAD <=> trans-Hex-2-enoyl-CoA + FADH2 (R04751, EC 1.3.99.-). Catalysed by acyl-CoA dehydrogenase: fadE.
(22) trans-Hex-2-enoyl-CoA <=> (S)-Hydroxyhexanoyl-CoA. (S)-Hydroxyhexanoyl-CoA <=> trans-Hex-2-enoyl-CoA + H2O (R04749, EC 4.2.1.17). Catalysed by 3-hydroxyacyl-CoA dehydrogenase / enoyl-CoA hydratase / 3-hydroxybutyryl-CoA epimerase: fadJ; 3-hydroxyacyl-CoA dehydrogenase / enoyl-CoA hydratase / 3-hydroxybutyryl-CoA epimerase / enoyl-CoA isomerase: fadB.
(23) (S)-Hydroxyhexanoyl-CoA <=> 3-Oxohexanoyl-CoA. (S)-Hydroxyhexanoyl-CoA + NAD+ <=> 3-Oxohexanoyl-CoA + NADH + H+ (R04748, EC 1.1.1.35). Catalysed by 3-hydroxyacyl-CoA dehydrogenase / enoyl-CoA hydratase / 3-hydroxybutyryl-CoA epimerase: fadJ; 3-hydroxyacyl-CoA dehydrogenase / enoyl-CoA hydratase / 3-hydroxybutyryl-CoA epimerase / enoyl-CoA isomerase: fadB.
(24) 3-Oxohexanoyl-CoA <=> Butanoyl-CoA + Acetyl-CoA. Acetyl-CoA + Butanoyl-CoA <=> CoA + 3-Oxohexanoyl-CoA (R01177, EC 2.3.1.16, 2.3.1.9). Catalysed by acetyl-CoA C-acetyltransferase: EAKF1_ch3175, EAKF1_ch3764c; acetyl-CoA acyltransferase: fadA, fadI.
(25) Butanoyl-CoA => Crotonoyl-CoA. Butanoyl-CoA + FAD <=> FADH2 + Crotonoyl-CoA (R01175, EC 1.3.99.-). Catalysed by acyl-CoA dehydrogenase: fadE.
(26) Crotonoyl-CoA <=> (S)-3-Hydroxybutanoyl-CoA. (S)-3-Hydroxybutanoyl-CoA <=> Crotonoyl-CoA + H2O (R03026, EC 4.2.1.17). Catalysed by 3-hydroxyacyl-CoA dehydrogenase / enoyl-CoA hydratase / 3-hydroxybutyryl-CoA epimerase: fadJ; 3-hydroxyacyl-CoA dehydrogenase / enoyl-CoA hydratase / 3-hydroxybutyryl-CoA epimerase / enoyl-CoA isomerase: fadB.
(27) (S)-3-Hydroxybutanoyl-CoA <=> Acetoacetyl-CoA. (S)-3-Hydroxybutanoyl-CoA + NAD+ <=> Acetoacetyl-CoA + NADH + H+ (R01975, EC 1.1.1.35). Catalysed by 3-hydroxyacyl-CoA dehydrogenase / enoyl-CoA hydratase / 3-hydroxybutyryl-CoA epimerase: fadJ; 3-hydroxyacyl-CoA dehydrogenase / enoyl-CoA hydratase / 3-hydroxybutyryl-CoA epimerase / enoyl-CoA isomerase: fadB.
(28) Acetoacetyl-CoA <=> Acetyl-CoA. 2 Acetyl-CoA <=> CoA + Acetoacetyl-CoA (R00238, EC 2.3.1.16, 2.3.1.9). Catalysed by acetyl-CoA C-acetyltransferase: EAKF1_ch3175, EAKF1_ch3764c; acetyl-CoA acyltransferase: fadA, fadI.

## Further reactions
- Hexadecanoic acid <=> Palmitoyl-CoA. ATP + Hexadecanoic acid + CoA <=> AMP + Palmitoyl-CoA + Diphosphate (R01280, EC 6.2.1.3). Catalysed by long-chain-fatty-acid---CoA ligase: EAKF1_ch4246.
- (S)-3-Hydroxybutanoyl-CoA <=> (R)-3-Hydroxybutanoyl-CoA (R03276, EC 5.1.2.3). Catalysed by 3-hydroxyacyl-CoA dehydrogenase / enoyl-CoA hydratase / 3-hydroxybutyryl-CoA epimerase: fadJ; 3-hydroxyacyl-CoA dehydrogenase / enoyl-CoA hydratase / 3-hydroxybutyryl-CoA epimerase / enoyl-CoA isomerase: fadB.
- Acyl-carrier protein + Long-chain fatty acid <=> Long-chain acyl-[acyl-carrier protein]. ATP + Long-chain fatty acid + Acyl-carrier protein <=> AMP + Diphosphate + Long-chain acyl-[acyl-carrier protein] (R01406, EC 6.2.1.20). Catalysed by acyl-[acyl-carrier-protein]-phospholipid O-acyltransferase / long-chain-fatty-acid--[acyl-carrier-protein] ligase: aas (EAKF1_ch3180).
- cis,cis-3,6-Dodecadienoyl-CoA <=> trans,cis-Lauro-2,6-dienoyl-CoA (R04756, EC 5.3.3.8). Catalysed by 3-hydroxyacyl-CoA dehydrogenase / enoyl-CoA hydratase / 3-hydroxybutyryl-CoA epimerase / enoyl-CoA isomerase: fadB.
- Primary alcohol <=> Aldehyde. Primary alcohol + NAD+ <=> Aldehyde + NADH + H+ (R00623, EC 1.1.1.1). Catalysed by S-(hydroxymethyl)glutathione dehydrogenase / alcohol dehydrogenase: adhC (EAKF1_ch1074); acetaldehyde dehydrogenase / alcohol dehydrogenase: adhE (EAKF1_ch0196); alcohol dehydrogenase, propanol-preferring: EAKF1_ch0021; alcohol dehydrogenase: adhB (EAKF1_ch2353).

The pathway described above: Fatty acid degradation - Escherichia albertii
KEGG pathway eal00071
Class: Metabolism > Lipid metabolism

## Modules complete in this genome
- beta-Oxidation, acyl-CoA synthesis (M00086)
- beta-Oxidation (M00087)
